Carbohydrate metabolism > oxidative pentose phosphate pathway > oxidative phase > 6-phosphogluconolactonase
Capsicum annuum, MapMan bin assignment (PLAZA 5.0)

Identifier: 3.9.1.2
Parent bin: Carbohydrate metabolism > oxidative pentose phosphate pathway > oxidative phase

Genes assigned to this bin (2):
- CAN.G1527.5
- CAN.G707.19
